Organism: Glycine max
Source: MapMan bin assignment (PLAZA 5.0)

Genes assigned to this bin (1):
- LOC100800482 (protein DECREASED SIZE EXCLUSION LIMIT 1)

MapMan bin: Cell cycle organisation > mitosis and meiosis > sister chromatid separation > spindle assembly checkpoint machinery > checkpoint protein (TANMEI)
Identifier: 13.3.4.5.7
Parent bin: Cell cycle organisation > mitosis and meiosis > sister chromatid separation > spindle assembly checkpoint machinery
